traumatin and (Z)-3-hexen-1-yl acetate biosynthesis

Organism: Zea mays CML69
Source: MaizeGDB_E2P2_CML69 E2P2 pathway table (computationally predicted pathway/genome database)

Identifier: PWY-5410
Synonyms: 13-lipoxygenase and 13-hydroperoxide lyase pathway; 13-LOX and 13-HPL pathway
Pathway class: Fatty Acid Derivative Biosynthesis
Evidence in the reference record: experimental
References: PMID 1221977, 11828481, 7567995, 9701595

Summary (from the reference record of this pathway):
Lipoxygenases (LOX) are ubiquitous enzymes in eukaryotes. Depending on the positional specificities, they are further classified as 9-LOX and 13-LOX, converting poly unsaturated fatty acids to 9-hydroperoxides and 13-hydroperoxides, respectively. In plants, most reported LOXs are 13-LOXs, which is important in the biosynthesis of the plant hormone jasmonic acid (jasmonic acid biosynthesis). The hydroperoxide intermediates can be converted to aldehydes and oxoacids by hydroperoxide lyases (HPL). HPLs are divided into two groups, 9-HPL and 13-HPL, depending on their substrate preferences, either being 9-hydroperoxides, or 13-hydroperoxides. 13-HPL activity has been detected in many plants. It leads to the biosynthesis of the regulatory molecule traumatin (12-oxo-trans-10-dodecenoate). In addition, the aldehydes and alcohols produced by 13-HPL give the flavors and tastes to plants, such as the cucumber odor.

Reactions in order:
1. dioxygen + α-linolenate => 13(S)-HPOTE (EC 1.13.11.12; RXN-1321)
   enzyme: linoleate 13S-lipoxygenase, encoded by Zm00020ab006470, Zm00020ab035590, Zm00020ab068490, Zm00020ab082570, Zm00020ab208990, Zm00020ab239610, Zm00020ab430570
2. 13(S)-HPOTE => (9Z)-12-oxo-dodec-9-enoate + (Z)-3-hexanal (EC 4.2.1.M19, 4.2.1.M17; RXN-1345)
   no enzyme is linked to this step in the database
3. (Z)-3-hexanal => (E)-2-hexenal (RXN-1346; spontaneous)
4. (E)-2-hexenal + NADPH + H+ => (E)-2-hexenol + NADP+ (EC 1.1.1.2; RXN-12299)
   enzyme: alcohol dehydrogenase (NADP(+)), encoded by Zm00020ab091180
5. (Z)-3-hexanal + NADH + H+ => (Z)-hex-3-en-ol + NAD+ (RXN-1347)
   no enzyme is linked to this step in the database
   follows step 2
6. acetyl-CoA + (Z)-hex-3-en-ol => (3Z)-hex-3-en-1-yl acetate + coenzyme A (EC 2.3.1.195; RXN-11852)
   no enzyme is linked to this step in the database
7. linoleate + dioxygen => (13S)-HPODE (EC 1.13.11.12; LIPOXYGENASE-RXN)
   enzyme: linoleate 13S-lipoxygenase, encoded by Zm00020ab006470, Zm00020ab035590, Zm00020ab068490, Zm00020ab082570, Zm00020ab208990, Zm00020ab239610, Zm00020ab430570
8. (13S)-HPODE => (9Z)-12-oxo-dodec-9-enoate + 1-hexanal (EC 4.2.1.M19, 4.2.1.M17; HYDROHEX-RXN)
   no enzyme is linked to this step in the database
9. (9Z)-12-oxo-dodec-9-enoate => traumatin (RXN-1349)
   no enzyme is linked to this step in the database
   follows step 2

Genes (8): Zm00020ab006470, Zm00020ab035590, Zm00020ab068490, Zm00020ab082570, Zm00020ab208990, Zm00020ab239610, Zm00020ab430570, Zm00020ab091180
